AMP biosynthesis via salvage pathway in Pediococcus pentosaceus ATCC 25745

Class: Purine metabolism. Proteins placed by automatic annotation (unreviewed entries).

Sub-pathway: AMP from ADP
Step 1 of 1: adenylate kinase (EC 2.7.4.3). Genes: adk (PEPE_1397, Q03ED7)
  AMP + ATP = 2 ADP [RHEA:12973]
